Organism: Chenopodium quinoa
Source: MapMan bin assignment (MapMan store resource 546)

Genes assigned to this bin (3):
- aur62042432-ra
- aur62018166-ra
- aur62007939-ra

MapMan bin: Carbohydrate metabolism > starch metabolism > degradation > hydrolysis and phosphorolysis > plastidial alpha-glucan phosphorylase (PHS1)
Identifier: 3.2.3.3.4
Parent bin: Carbohydrate metabolism > starch metabolism > degradation > hydrolysis and phosphorolysis
